palmitate biosynthesis III

Organism: Triticum urartu
Source: WheataCyc enzyme list, placed on PMN pathways by enzyme name (computationally predicted pathway/genome database)

Identifier: PWY-8279
Pathway class: Palmitate Biosynthesis
Linked pathways: an acetoacetyl-[acp] -> fatty acid biosynthesis initiation I
Evidence in the reference record: computational

Steps:
1. an acetoacetyl-[acp] + NADPH + H+ => a (3R)-3-hydroxybutanoyl-[acp] + NADP+ (EC 1.1.1.100; RXN-9514)
   no enzyme is linked to this step in the database
2. a (3R)-3-hydroxybutanoyl-[acp] => H2O + a (2E)-but-2-enoyl-[acp] (EC 4.2.1.59; 4.2.1.58-RXN)
   no enzyme is linked to this step in the database
3. a (2E)-but-2-enoyl-[acp] + NADPH + H+ => a butanoyl-[acp] + NADP+ (EC 1.3.1.39, 1.3.1.10; RXN-9515)
   no enzyme is linked to this step in the database
4. a butanoyl-[acp] + a malonyl-[acp] + H+ => a 3-oxohexanoyl-[acp] + CO2 + a soluble [acyl-carrier protein] (EC 2.3.1.179, 2.3.1.41; RXN-9516)
   no enzyme is linked to this step in the database
5. a 3-oxohexanoyl-[acp] + NADPH + H+ => a (3R)-3-hydroxyhexanoyl-[acp] + NADP+ (EC 1.1.1.100; RXN-9518)
   no enzyme is linked to this step in the database
6. a (3R)-3-hydroxyhexanoyl-[acp] => a (2E)-hex-2-enoyl-[acp] + H2O (EC 4.2.1.59; RXN-9520)
   no enzyme is linked to this step in the database
7. a (2E)-hex-2-enoyl-[acp] + NADPH + H+ => a hexanoyl-[acp] + NADP+ (EC 1.3.1.39, 1.3.1.10; RXN-9521)
   no enzyme is linked to this step in the database
8. a hexanoyl-[acp] + a malonyl-[acp] + H+ => a 3-oxooctanoyl-[acp] + CO2 + a soluble [acyl-carrier protein] (EC 2.3.1.179, 2.3.1.41; RXN-9523)
   no enzyme is linked to this step in the database
9. a 3-oxooctanoyl-[acp] + NADPH + H+ => a (3R)-3-hydroxyoctanoyl-[acp] + NADP+ (EC 1.1.1.100; RXN-9524)
   no enzyme is linked to this step in the database
10. a (3R)-3-hydroxyoctanoyl-[acp] => a (2E)-oct-2-enoyl-[acp] + H2O (EC 4.2.1.59; 4.2.1.59-RXN)
   no enzyme is linked to this step in the database
11. a (2E)-oct-2-enoyl-[acp] + NADPH + H+ => an octanoyl-[acp] + NADP+ (EC 1.3.1.39, 1.3.1.10; RXN-9526)
   no enzyme is linked to this step in the database
12. an octanoyl-[acp] + a malonyl-[acp] + H+ => a 3-oxodecanoyl-[acp] + CO2 + a soluble [acyl-carrier protein] (EC 2.3.1.179, 2.3.1.41; RXN-9527)
   no enzyme is linked to this step in the database
13. a 3-oxodecanoyl-[acp] + NADPH + H+ => a (3R)-3-hydroxydecanoyl-[acp] + NADP+ (EC 1.1.1.100; RXN-9528)
   no enzyme is linked to this step in the database
14. a (3R)-3-hydroxydecanoyl-[acp] => a (2E)-dec-2-enoyl-[acp] + H2O (EC 4.2.1.59; RXN-9655)
   no enzyme is linked to this step in the database
15. a (2E)-dec-2-enoyl-[acp] + NADPH + H+ => a decanoyl-[acp] + NADP+ (EC 1.3.1.104, 1.3.1.10, 1.3.1.39; RXN-9530)
   no enzyme is linked to this step in the database
16. a decanoyl-[acp] + a malonyl-[acp] + H+ => a 3-oxododecanoyl-[acp] + CO2 + a soluble [acyl-carrier protein] (EC 2.3.1.179, 2.3.1.41; RXN-9531)
   no enzyme is linked to this step in the database
17. a 3-oxododecanoyl-[acp] + NADPH + H+ => a (3R)-3-hydroxydodecanoyl-[acp] + NADP+ (EC 1.1.1.100; RXN-9532)
   no enzyme is linked to this step in the database
18. a (3R)-3-hydroxydodecanoyl-[acp] => a (2E)-dodec-2-enoyl-[acp] + H2O (EC 4.2.1.59; RXN-9533)
   no enzyme is linked to this step in the database
19. a (2E)-dodec-2-enoyl-[acp] + NADPH + H+ => a dodecanoyl-[acp] + NADP+ (EC 1.3.1.104, 1.3.1.10, 1.3.1.39; RXN-9534)
   no enzyme is linked to this step in the database
20. a dodecanoyl-[acp] + a malonyl-[acp] + H+ => a 3-oxotetradecanoyl-[acp] + CO2 + a soluble [acyl-carrier protein] (EC 2.3.1.41, 2.3.1.179; RXN-9535)
   no enzyme is linked to this step in the database
21. a 3-oxotetradecanoyl-[acp] + NADPH + H+ => a (3R)-3-hydroxytetradecanoyl-[acp] + NADP+ (EC 1.1.1.100; RXN-9536)
   no enzyme is linked to this step in the database
22. a (3R)-3-hydroxytetradecanoyl-[acp] => a (2E)-tetradec-2-enoyl-[acp] + H2O (EC 4.2.1.59; RXN-9537)
   no enzyme is linked to this step in the database
23. a (2E)-tetradec-2-enoyl-[acp] + NADPH + H+ => a myristoyl-[acp] + NADP+ (EC 1.3.1.104, 1.3.1.10, 1.3.1.39; RXN-9538)
   no enzyme is linked to this step in the database
24. a myristoyl-[acp] + a malonyl-[acp] + H+ => a 3-oxohexadecanoyl-[acp] + CO2 + a soluble [acyl-carrier protein] (EC 2.3.1.179, 2.3.1.41; RXN-9539)
   no enzyme is linked to this step in the database
25. a 3-oxohexadecanoyl-[acp] + NADPH + H+ => a (3R)-3-hydroxyhexadecanoyl-[acp] + NADP+ (EC 1.1.1.100; RXN-9540)
   no enzyme is linked to this step in the database
26. a (3R)-3-hydroxyhexadecanoyl-[acp] => H2O + a (2E)-hexadec-2-enoyl-[acp] (EC 4.2.1.59; 4.2.1.61-RXN)
   no enzyme is linked to this step in the database
27. a (2E)-hexadec-2-enoyl-[acp] + NADPH + H+ => a palmitoyl-[acp] + NADP+ (EC 1.3.1.104, 1.3.1.10, 1.3.1.39; RXN-9542)
   no enzyme is linked to this step in the database
28. a palmitoyl-[acp] + H2O => palmitate + a soluble [acyl-carrier protein] + H+ (EC 3.1.2.14; RXN-9549)
   enzyme: palmitoyl-[acyl-carrier-protein] hydrolase, encoded by TuG1812G0300003828.01
29. palmitate + coenzyme A + ATP => palmitoyl-CoA + diphosphate + AMP (EC 6.2.1.3; RXN-9623)
   enzyme: palmitate-CoA ligase, encoded by TuG1812G0400001226.01, TuG1812G0400001228.01, TuG1812G0700004547.01, TuG1812S0000266800.01, TuG1812S0001090400.01, TuG1812G0600002373.01, TuG1812G0300002777.01, TuG1812G0500001569.01, TuG1812G0100000923.01, TuG1812G0500001948.01, TuG1812G0700001191.01

Genes (12): TuG1812G0300003828.01, TuG1812G0400001226.01, TuG1812G0400001228.01, TuG1812G0700004547.01, TuG1812S0000266800.01, TuG1812S0001090400.01, TuG1812G0600002373.01, TuG1812G0300002777.01, TuG1812G0500001569.01, TuG1812G0100000923.01, TuG1812G0500001948.01, TuG1812G0700001191.01
